# Longevity regulating pathway - multiple species - Eptesicus fuscus (big brown bat)
KEGG pathway efus04213
Organism: Eptesicus fuscus (big brown bat) (Eukaryotes > Animals > Mammals > Chiroptera)
Projected from a reference pathway through KEGG orthologs, so not all of it need apply to this organism.
Class: Organismal Systems > Aging

Aging is a complex process of accumulation of molecular, cellular, and organ damage, leading to loss of function and increased vulnerability to disease and death. Despite the complexity of aging, recent work has shown that dietary restriction (DR) and genetic down-regulation of nutrient-sensing pathways, namely IIS (insulin/insulin-like growth factor signalling) and TOR (target-of- rapamycin) can substantially increase healthy life span of laboratory model organisms. These nutrient signaling pathways are conserved in various organisms. In worms, flies, and mammals, DR reduces signalling through IIS/TOR pathways, deactivating the PI3K/Akt/TOR intracellular signalling cascade and consequently activating the antiaging FOXO family transcription factor(s). In yeast, the effects of DR on life- span extension are associated with reduced activities of the TOR/Sch9 and Ras/PKA pathways and require the serine-threonine kinase Rim15 and transcription factors Gis1 and Msn2/4. These transcription factors (FOXO, DAF-16, Gis1, and Msn2/4) transactivate genes involved in resistance to oxidative stress, energy metabolism, DNA damage repair, glucose metabolism, autophagy and protection of proteins by chaperones.

[Interactions and regulation (reference wiring, genes placed by orthology)]
* INS activates INSR.
* INSR activates IRS1/IRS2/IRS4.
* IRS1/IRS2/IRS4 activates PIK3CA group (PIK3CA, PIK3CD, PIK3CB, PIK3R3, PIK3R2, PIK3R1).
* PIK3CA group activates Phosphatidylinositol-3,4,5-trisphosphate.
* Phosphatidylinositol-3,4,5-trisphosphate activates AKT2/AKT3/AKT1.
* AKT2/AKT3/AKT1 activates ADCY1 group (ADCY1, ADCY2, ADCY3, ADCY4, ADCY5, ADCY6, ADCY7, ADCY8, ADCY9).
* AKT2/AKT3/AKT1 inhibits FOXO1/FOXO3 by phosphorylation.
* AKT2/AKT3/AKT1 activates MTOR/RPTOR/AKT1S1 by phosphorylation.
* AKT2/AKT3/AKT1 indirectly activates PRKAA2 group (PRKAA2, PRKAA1, PRKAB1, PRKAB2, PRKAG1, PRKAG3, PRKAG2, 103292057 [PRKAG]).
* ADCY1 group activates 3',5'-Cyclic AMP.
* 3',5'-Cyclic AMP activates PRKACB/PRKACA.
* PRKACB/PRKACA inhibits FOXO1/FOXO3 by phosphorylation.
* FOXO1/FOXO3 induces expression of SOD2, CAT and ATG5.
* PRKAA2 group inhibits MTOR/RPTOR/AKT1S1.
* MTOR/RPTOR/AKT1S1 activates RPS6KB2/RPS6KB1 by phosphorylation.
* IGF1 activates IGF1R.
* IGF1R activates HRAS/KRAS/NRAS.
* HRAS/KRAS/NRAS activates PIK3CA group.
* INS/IGF1 activates IGF1R.
* IGF1R activates IRS1 and PIK3CA group.
* IRS1 activates PIK3CA group.
* AKT2/AKT3/AKT1 inhibits FOXO3 by phosphorylation.
* AKT2/AKT3/AKT1 activates MTOR/RPTOR by phosphorylation.
* FOXO3 induces expression of SOD2/SOD1 and HSPA8 group (HSPA8, CRYAB, 103297281 [HSPA1_6_8], 103300460 [HSPA1_6_8], 103300527 [HSPA1_6_8], 103300528 [HSPA1_6_8], 103304878 [HSPA1_6_8]).
* MTOR/RPTOR activates RPS6KB2/RPS6KB1 by phosphorylation.
* MTOR/RPTOR inhibits EIF4EBP2.
* EIF4EBP2 induces expression of SOD2/SOD1 and HSPA8 group.
* SIRT1 activates FOXO1/FOXO3.
* PRKAA2 group inhibits MTOR/RPTOR.
* HDAC1/HDAC2/103293384 [HDAC1_2] indirectly inhibits SIRT1.
* INSR activates IRS1 and PIK3CA/PIK3CD/PIK3CB.
* IRS1 activates PIK3CA/PIK3CD/PIK3CB.
* PIK3CA/PIK3CD/PIK3CB activates Phosphatidylinositol-3,4,5-trisphosphate.
* RPS6KB2/RPS6KB1 inhibits FOXA2.
* FOXA2 induces expression of SOD2 and CAT.
* FOXO3 induces expression of SOD2 and CAT.
* SIRT1 activates FOXO3.

[Genes]
* PIK3CA (103286747): phosphatidylinositol 4,5-bisphosphate 3-kinase catalytic subunit alpha isoform [K00922; EC 2.7.1.153]
* PIK3CD (103295411): phosphatidylinositol 4,5-bisphosphate 3-kinase catalytic subunit delta isoform isoform X1 [K00922; EC 2.7.1.153]
* PIK3CB (103296140): phosphatidylinositol 4,5-bisphosphate 3-kinase catalytic subunit beta isoform isoform X1 [K00922; EC 2.7.1.153]
* PIK3R3 (103294784): phosphatidylinositol 3-kinase regulatory subunit gamma [K02649]
* PIK3R2 (103299551): phosphatidylinositol 3-kinase regulatory subunit beta [K02649]
* PIK3R1 (103305161): phosphatidylinositol 3-kinase regulatory subunit alpha isoform X1 [K02649]
* HRAS (103302548): GTPase HRas isoform X1 [K02833]
* 103297281: LOW QUALITY PROTEIN: heat shock cognate 71 kDa protein-like [K03283]
* 103300460: heat shock 70 kDa protein 1-like [K03283]
* 103300527: heat shock 70 kDa protein 1-like [K03283]
* 103300528: heat shock 70 kDa protein 1 [K03283]
* HSPA8 (103301961): heat shock cognate 71 kDa protein [K03283]
* 103304878: LOW QUALITY PROTEIN: heat shock cognate 71 kDa protein-like [K03283]
* CLPB (103293568): ATP-dependent Clp protease ATP-binding subunit ClpB [K03695]
* CAT (103290885): catalase isoform X1 [K03781; EC 1.11.1.6]
* PRKACB (103284158): cAMP-dependent protein kinase catalytic subunit beta [K04345; EC 2.7.11.11]
* PRKACA (103300989): cAMP-dependent protein kinase catalytic subunit alpha isoform X2 [K04345; EC 2.7.11.11]
* AKT2 (103284312): RAC-beta serine/threonine-protein kinase isoform X2 [K04456; EC 2.7.11.1]
* AKT3 (103293483): RAC-gamma serine/threonine-protein kinase [K04456; EC 2.7.11.1]
* AKT1 (103301793): RAC-alpha serine/threonine-protein kinase isoform X1 [K04456; EC 2.7.11.1]
* INS (103303257): insulin [K04526]
* INSR (103295001): insulin receptor isoform X1 [K04527; EC 2.7.10.1]
* SOD2 (103297955): superoxide dismutase [Mn], mitochondrial [K04564; EC 1.15.1.1]
* SOD1 (103289838): superoxide dismutase [Cu-Zn] [K04565; EC 1.15.1.1]
* RPS6KB2 (103291072): ribosomal protein S6 kinase beta-2 [K04688; EC 2.7.11.1]
* RPS6KB1 (103293178): ribosomal protein S6 kinase beta-1 isoform X1 [K04688; EC 2.7.11.1]
* IGF1R (103301950): insulin-like growth factor 1 receptor [K05087; EC 2.7.10.1]
* IGF1 (103288953): insulin-like growth factor I isoform X1 [K05459]
* 103293384: LOW QUALITY PROTEIN: histone deacetylase 1-like [K06067; EC 3.5.1.98]
* HDAC1 (103300141): histone deacetylase 1 isoform X1 [K06067; EC 3.5.1.98]
* HDAC2 (103303280): histone deacetylase 2 [K06067; EC 3.5.1.98]
* IRS2 (103288306): insulin receptor substrate 2 isoform X4 [K07187]
* PRKAA2 (103284058): 5'-AMP-activated protein kinase catalytic subunit alpha-2 [K07198; EC 2.7.11.31]
* PRKAA1 (103298839): 5'-AMP-activated protein kinase catalytic subunit alpha-1 isoform X1 [K07198; EC 2.7.11.31]
* PRKAB1 (103287096): 5'-AMP-activated protein kinase subunit beta-1 [K07199]
* PRKAB2 (103298845): 5'-AMP-activated protein kinase subunit beta-2 isoform X1 [K07199]
* PRKAG1 (103285258): 5'-AMP-activated protein kinase subunit gamma-1 isoform X2 [K07200]
* PRKAG3 (103289309): 5'-AMP-activated protein kinase subunit gamma-3 isoform X1 [K07200]
* 103292057: 5'-AMP-activated protein kinase, regulatory gamma subunit [K07200]
* PRKAG2 (103301776): 5'-AMP-activated protein kinase subunit gamma-2 [K07200]
* FOXO1 (103295646): forkhead box protein O1 [K07201]
* MTOR (103295323): serine/threonine-protein kinase mTOR [K07203; EC 2.7.11.1]
* RPTOR (103298364): regulatory-associated protein of mTOR isoform X1 [K07204]
* KRAS (103285154): GTPase KRas isoform X1 [K07827]
* NRAS (103291212): GTPase NRas [K07828]
* FOXA2 (103285715): forkhead box protein A2, hepatocyte nuclear factor 3-beta [K08035]
* ADCY1 (103303616): adenylate cyclase type 1 [K08041; EC 4.6.1.1]
* ADCY2 (103305103): adenylate cyclase type 2 [K08042; EC 4.6.1.1]
* ADCY3 (103305553): adenylate cyclase type 3 [K08043; EC 4.6.1.1]
* ADCY4 (103301470): adenylate cyclase type 4 [K08044; EC 4.6.1.1]
* ADCY5 (103298761): adenylate cyclase type 5 [K08045; EC 4.6.1.1]
* ADCY6 (103285248): adenylate cyclase type 6 isoform X1 [K08046; EC 4.6.1.1]
* ADCY7 (103295862): adenylate cyclase type 7 [K08047; EC 4.6.1.1]
* ADCY8 (103302409): adenylate cyclase type 8 [K08048; EC 4.6.1.1]
* ADCY9 (103286155): adenylate cyclase type 9 isoform X1 [K08049; EC 4.6.1.1]
* ATG5 (103298341): autophagy protein 5 isoform X1 [K08339]
* FOXO3 (103299785): forkhead box protein O3 isoform X1 [K09408]
* CRYAB (103293774): crystallin, alpha B [K09542]
* SIRT1 (103289525): NAD-dependent protein deacetylase sirtuin-1 isoform X2 [K11411; EC 2.3.1.286]
* IRS1 (103289256): insulin receptor substrate 1 [K16172]
* AKT1S1 (103297615): proline-rich AKT1 substrate 1 isoform X1 [K16184]
* IRS4 (103299461): insulin receptor substrate 4 [K17446]
* EIF4EBP2 (103289498): eukaryotic translation initiation factor 4E-binding protein 2 [K18644]
